C5-Branched dibasic acid metabolism - Falco rusticolus (gyrfalcon)
KEGG pathway frs00660
Organism: Falco rusticolus (gyrfalcon) (Eukaryotes > Animals > Birds > Falconiformes)
The steps and any description are KEGG's general ones. This genome's genes are matched to them by orthology.
Only part of this genome's gene assignments is listed here.
Class: Metabolism > Carbohydrate metabolism

Reactions:
  cis-Aconitate => Itaconate. cis-Aconitate <=> Itaconate + CO2 (R02243, EC 4.1.1.6). Catalysed by aconitate decarboxylase: ACOD1 (119143781), 119157441.
  (3S)-Citramalyl-CoA <=> Pyruvate. (3S)-Citramalyl-CoA <=> Acetyl-CoA + Pyruvate (R00237, EC 4.1.3.25). Catalysed by (S)-citramalyl-CoA lyase: CLYBL (119143373).
